# Carbon fixation pathways in prokaryotes - Corynebacterium mustelae
KEGG pathway cmv00720
Organism: Corynebacterium mustelae (Prokaryotes > Bacteria > Actinomycetota > Corynebacterium)
Projected from a reference pathway through KEGG orthologs, so not all of it need apply to this organism.
Class: Metabolism > Energy metabolism

[Phosphate acetyltransferase-acetate kinase pathway, acetyl-CoA => acetate (module M00579, complete in this genome)]
1. Acetyl-CoA <=> Acetyl phosphate. Acetyl-CoA + Orthophosphate <=> CoA + Acetyl phosphate (R00230, EC 2.3.1.8). Catalysed by phosphate acetyltransferase: pta (CMUST_13575).
2. Acetyl phosphate <=> Acetate. ATP + Acetate <=> ADP + Acetyl phosphate (R00315, EC 2.7.2.1). Catalysed by acetate kinase: ackA (CMUST_13570).

[Reductive citrate cycle (Arnon-Buchanan cycle) (module M00173, partly present)]
1. Acetyl-CoA => Pyruvate. Reaction R01196 or R10866. No gene is listed for this step.
2. Pyruvate => Phosphoenolpyruvate. Reaction R00199 or R00206. No gene is listed for this step.
3. Phosphoenolpyruvate => Oxaloacetate. Orthophosphate + Oxaloacetate <=> H2O + Phosphoenolpyruvate + CO2 (R00345, EC 4.1.1.31). Catalysed by phosphoenolpyruvate carboxylase: ppc (CMUST_08420).
  Alternative to steps 2-3: Pyruvate => Oxaloacetate. ATP + Pyruvate + HCO3- <=> ADP + Orthophosphate + Oxaloacetate (R00344, EC 6.4.1.1). Catalysed by pyruvate carboxylase: CMUST_03410.
4. Oxaloacetate => (S)-Malate. (S)-Malate + NAD+ <=> Oxaloacetate + NADH + H+ (R00342, EC 1.1.1.37). Catalysed by malate dehydrogenase: mdh (CMUST_12145).
5. (S)-Malate <=> Fumarate. (S)-Malate <=> Fumarate + H2O (R01082, EC 4.2.1.2). Catalysed by fumarate hydratase, class II: fumC (CMUST_05620).
6. Fumarate <=> Succinate. Quinone + Succinate <=> Hydroquinone + Fumarate (R02164, EC 1.3.5.1). Catalysed by succinate dehydrogenase flavoprotein subunit: sdhA (CMUST_01450); succinate dehydrogenase iron-sulfur subunit: CMUST_01455; succinate dehydrogenase cytochrome b subunit: sdhB (CMUST_01445).
7. Succinate => Succinyl-CoA. Reaction R00405. No gene is listed for this step.
8. Succinyl-CoA => 2-Oxoglutarate. Reaction R01197. No gene is listed for this step.
9. 2-Oxoglutarate => Isocitrate. Isocitrate + NADP+ <=> 2-Oxoglutarate + CO2 + NADPH + H+ (R00267, EC 1.1.1.42). Catalysed by isocitrate dehydrogenase: icd (CMUST_03240).
10. Isocitrate => cis-Aconitate. Isocitrate <=> cis-Aconitate + H2O (R01900, EC 4.2.1.3). Catalysed by aconitate hydratase: acn (CMUST_08280).
11. cis-Aconitate => Citrate. Citrate <=> cis-Aconitate + H2O (R01325, EC 4.2.1.3). Catalysed by aconitate hydratase: acn.
12. Citrate => (3S)-Citryl-CoA. Reaction R01322. No gene is listed for this step.
13. (3S)-Citryl-CoA => Oxaloacetate + Acetyl-CoA. Reaction R00354. No gene is listed for this step.

[Further reactions]
  (S)-Methylmalonyl-CoA => (R)-Methylmalonyl-CoA. (R)-Methylmalonyl-CoA <=> (S)-Methylmalonyl-CoA (R02765, EC 5.1.99.1). Catalysed by methylmalonyl-CoA/ethylmalonyl-CoA epimerase: CMUST_06440.
  (R)-Methylmalonyl-CoA <=> Succinyl-CoA (R00833, EC 5.4.99.2). Catalysed by methylmalonyl-CoA mutase: mutB (CMUST_08220), mutA (CMUST_08225).
  Acetoacetyl-CoA => Acetyl-CoA. 2 Acetyl-CoA <=> CoA + Acetoacetyl-CoA (R00238, EC 2.3.1.9). Catalysed by acetyl-CoA C-acetyltransferase: CMUST_05230, phbA (CMUST_11995).
  Formate + Tetrahydrofolate => 10-Formyltetrahydrofolate. Tetrahydrofolate + Formate + ATP <=> ADP + Orthophosphate + 10-Formyltetrahydrofolate (R00943, EC 6.3.4.3). Catalysed by formate--tetrahydrofolate ligase: fhs (CMUST_08050).
  10-Formyltetrahydrofolate => 5,10-Methenyltetrahydrofolate. 5,10-Methenyltetrahydrofolate + H2O <=> 10-Formyltetrahydrofolate + H+ (R01655, EC 3.5.4.9). Catalysed by methylenetetrahydrofolate dehydrogenase (NADP+) / methenyltetrahydrofolate cyclohydrolase: folD (CMUST_03015).
  5,10-Methenyltetrahydrofolate => 5,10-Methylenetetrahydrofolate. 5,10-Methylenetetrahydrofolate + NADP+ <=> 5,10-Methenyltetrahydrofolate + NADPH (R01220, EC 1.5.1.5). Catalysed by methylenetetrahydrofolate dehydrogenase (NADP+) / methenyltetrahydrofolate cyclohydrolase: folD.
  5,10-Methylenetetrahydrofolate => 5-Methyltetrahydrofolate. 5-Methyltetrahydrofolate + NAD+ <=> 5,10-Methylenetetrahydrofolate + NADH + H+ (R07168, EC 1.5.1.54). Catalysed by methylenetetrahydrofolate reductase (NADH): CMUST_10920.
  Acetate => Acetyl-CoA. ATP + Acetate + CoA <=> AMP + Diphosphate + Acetyl-CoA (R00235, EC 6.2.1.1). Catalysed by acetyl-CoA synthetase: CMUST_05265.

[Modules complete in this genome]
  Phosphate acetyltransferase-acetate kinase pathway, acetyl-CoA => acetate (M00579)
